EMBL GEMs Fibrella aestuarina BUZ 2: Reactions with no subsystem
Organism: Fibrella aestuarina BUZ 2
17 reactions and 12 genes.

- Arsenate + Reduced thioredoxin => Arsenite + H2O + Oxidized thioredoxin in the cytosol. Arsenate reductase (thioredoxin) (EC 1.20.4.4), encoded by WP_015334288.1.
- O-Acetyl-L-serine + Thiosulfate => Acetate + S-Sulfo-L-cysteine in the cytosol. CYSS2 (EC 2.5.1.47), encoded by WP_041257593.1.
- L-Glutamate + Mercaptopyruvate => 2-Oxoglutarate + L-Cysteine in the cytosol. Cysteine transaminase irreversible (EC 2.6.1.3), encoded by WP_015334361.1.
- L-Cysteine + H+ + NADPH => L-Alanine + Hydrogen sulfide + NADP+ in the cytosol. Cysteine lyase (nadph), encoded by WP_015333741.1.
- 0.000215957 10-Formyltetrahydrofolate + 0.497466 L-Alanine + 0.000215957 S-Adenosyl-L-methionine + 0.286451 L-Arginine + 0.233442 L-Asparagine + 0.233442 L-Aspartate + 52.4155 ATP + 0.00504062 Calcium + 0.00504062 Chloride + 0.000557809 CoA + 9.68419e-05 Co2+ + 0.129292 CTP + 0.000686609 Cu2+ + 0.0886878 L-Cysteine + 0.0253397 DATP + 0.0261638 DCTP + 0.0261638 DGTP + 0.0253397 DTTP + 0.000215957 FAD + 0.00650293 Fe2+ + 0.00756142 Fe3+ + 0.254849 L-Glutamine + 0.254849 L-Glutamate + 0.59329 Glycine + 0.208303 GTP + 47.0666 H2O + 0.0917461 L-Histidine + 0.281354 L-Isoleucine + 0.189029 Potassium + 0.436303 L-Leucine + 0.332324 L-Lysine + 0.148832 L-Methionine + 0.00840103 Magnesium + 0.000215957 5,10-Methylenetetrahydrofolate + 0.000669178 Mn2+ + 9.68419e-05 Menaquinol 8 + 0.00177318 NAD+ + 0.000432883 NADP+ + 0.179414 L-Phenylalanine + 0.214074 L-Proline + 0.000215957 Pyridoxal 5'-phosphate + 0.000215957 Riboflavin + 0.208977 L-Serine + 0.004201 Sulfate + 0.000215957 5,6,7,8-Tetrahydrofolate + 0.000215957 Thiamine diphosphate + 0.245675 L-Threonine + 0.0550478 L-Tryptophan + 0.133541 L-Tyrosine + 0.0968419 Undecaprenyl-diphospho-N-acetylmuramoyl-(N-acetylglucosamine)-L-ala-D-glu-meso-2,6-diaminopimeloyl-D-ala-D-ala + 0.139553 UTP + 0.409798 L-Valine + 0.000330231 Zinc => 52.2462 ADP + 52.2462 H+ + 52.242 Phosphate + 0.749462 Diphosphate in the cytosol. Biomass reaction, no gene assigned.
- L-Cysteine + O-Succinyl-L-homoserine => H+ + Succinate + L Cystathionine in the cytosol. O succinylhomoserine lyase  L cysteine, no gene assigned.
- H2O + L Cystathionine => 2-Oxobutanoate + L-Cysteine + Ammonium in the cytosol. Cystathionine g lyase, encoded by WP_015331953.1.
- (S)-3-Hydroxydodecanoyl-CoA <=> H2O + Trans Dodec 2 enoyl CoA in the cytosol. 3 hydroxyacyl CoA dehydratase  3 hydroxydodecanoyl CoA, no gene assigned.
- Oxidized glutathione + 2 H2O <=> 2 Reduced glutathione + Hydrogen peroxide in the extracellular space. Glutathione peroxidase, encoded by WP_015332679.1.
- Acetoacetyl-CoA + H+ + NADH <=> NAD+ + S 3 Hydroxybutyryl CoA in the cytosol. 3 hydroxyacyl CoA dehydrogenase  acetoacetyl CoA, encoded by WP_015329690.1.
- S 3 Hydroxybutyryl CoA <=> Crotonoyl-CoA + H2O in the cytosol. 3 hydroxyacyl CoA dehydratase  3 hydroxybutanoyl CoA, no gene assigned.
- 5-Formamido-1-(5-phospho-D-ribosyl)imidazole-4-carboxamide => H2O + IMP in the cytosol. IMP cyclohydrolase (EC 3.5.4.10), encoded by WP_085950702.1.
- (S)-2-Acetolactate + H+ + NADPH => (R)-2,3-Dihydroxy-3-methylbutanoate + NADP+ in the cytosol. Acetohydroxy acid isomeroreductase (EC 1.1.1.86), no gene assigned.
- 3-Oxohexanoyl-CoA + CoA => Acetyl-CoA + Butanoyl-CoA in the cytosol. 3-ketoacyl-CoA thiolase (EC 2.3.1.9), encoded by WP_041258018.1.
- 3-Phospho-D-glyceroyl phosphate + ADP <=> 3-Phospho-D-glycerate + ATP in the cytosol. Phosphoglycerate kinase, encoded by WP_015329712.1.
- 3-Phospho-D-glycerate <=> D-Glycerate 2-phosphate in the cytosol. Phosphoglycerate mutase (EC 5.4.2.12), encoded by WP_015330323.1.
- D-Fructose => D-Glucose in the cytosol. Xylose isomerase (EC 5.3.1.5), encoded by WP_015329793.1.

Genes: WP_015334288.1, WP_015333741.1, WP_041257593.1, WP_015334361.1, WP_015331953.1, WP_015332679.1, WP_015329690.1, WP_085950702.1, WP_041258018.1, WP_015329712.1, WP_015330323.1, WP_015329793.1